Organism: Mus musculus (translated from human by orthology)

Regulation collected from pathway and interaction resources:
1. Csnk2a1 (Casein kinase II subunit alpha) acts on [this gene product] [HPRD, PhosphoPoint, PhosphoSite, iPTMnet; PMID 16322471, 15374885, 21059648]
2. Myc (Myc proto-oncogene protein) activates [this gene product] [SPIKE; PMID 17093053]
3. Signalling regulators without a cited paper, each acts on [this gene product]: Prkaca [PhosphoSite, iPTMnet]
4. Gata3 (Trans-acting T-cell-specific transcription factor GATA-3) induces transcription of [this gene product] [HTRI, HTRIdb, DoRothEA confidence D; PMID 19559773]
5. Mitf (Microphthalmia-associated transcription factor) induces transcription of [this gene product] [PAZAR, SIGNOR, TRRUST, DoRothEA confidence A; PMID 22115973]
6. Parp1 represses transcription of [this gene product] [TRRUST; PMID 18312852]
7. Transcription factors without a cited paper, each regulates transcription of [this gene product]: Rarb, Rarg [JASPAR, RegNetwork, TRED, DoRothEA confidence C]
8. Phosphorylation at Ser24 by Csnk2a1 [PhosphoSite]
9. Binding partners, no direction known: Epm2aip1 [HINT, HuRI, IntAct; PMID 25910212, 25416956, 32296183]

Target: Serpinf1
Identifier: P97298
Protein name: Pigment epithelium-derived factor